Biotin biosynthesis in Thauera aminoaromatica

Class: Cofactor biosynthesis. Proteins placed by automatic annotation (unreviewed entries).

Sub-pathway: biotin from 7,8-diaminononanoate
Step 2 of 2: biotin synthase (EC 2.8.1.6). Genes: bioB (Tmz1t_1536, C4ZP98)
  (4R,5S)-dethiobiotin + (sulfur carrier)-SH + 2 reduced [2Fe-2S]-[ferredoxin] + 2 S-adenosyl-L-methionine = (sulfur carrier)-H + biotin + 2 5'-deoxyadenosine + 2 L-methionine + 2 oxidized [2Fe-2S]-[ferredoxin] [RHEA:22060]

Not placed at a step:
Member: malonyl-[acyl-carrier protein] O-methyltransferase (EC 2.1.1.197). Genes: bioC (Tmz1t_1535, C4ZP97)
  malonyl-[ACP] + S-adenosyl-L-methionine = malonyl-[ACP] methyl ester + S-adenosyl-L-homocysteine [RHEA:17105]
